A KEGG organism pathway
Organism: Sus scrofa (pig) (Eukaryotes > Animals > Mammals > Artiodactyla)
The steps and any description are KEGG's general ones. This genome's genes are matched to them by orthology.

[Interactions and regulation (reference wiring, genes placed by orthology)]
- SLA-3 group (SLA-3, SLA-1B, SLA-5B, SLA-2, SLA-8, SLA-6, SLA-1A, SLA-7) activates 100620407 [TRAV] group (100620407 [TRAV], 100626606 [TRAV], 110255290 [TRAV], 110261595 [TRAV], 100621559 [TRBV], 110257615 [TRBV]).
- CD80/CD86 activates CD28.
- FASLG activates FAS.
- SLA-DQB1 group (SLA-DQB1, SLA-DRA, SLA-DOB1, SLA-DMB, SLA-DRB1, SLA-DQA, SLA-DOA, SLA-DRB5, SLA-DMA) activates 100620407 [TRAV] group.
- CD40LG activates CD40.
- 100038328 [IGH]/396781 [IGH] binds SLA-1B group (SLA-3, SLA-1B, SLA-5B, SLA-2, SLA-8, SLA-6, SLA-1A, SLA-7, SLA-DQB1, SLA-DRA, SLA-DOB1, SLA-DMB, SLA-DRB1, SLA-DQA, SLA-DOA, SLA-DRB5, SLA-DMA).

[Genes]
- GZMB (100233184): granzyme B precursor [K01353; EC 3.4.21.79]
- 100739080: LOW QUALITY PROTEIN: mast cell protease 3 [K01353; EC 3.4.21.79]
- TNF (397086): tumor necrosis factor [K03156]
- CD40 (397395): tumor necrosis factor receptor superfamily member 5 precursor [K03160]
- CD40LG (397231): CD40 ligand [K03161]
- FASLG (396726): tumor necrosis factor ligand superfamily member 6 [K04389]
- FAS (396826): tumor necrosis factor receptor superfamily member 6 precursor [K04390]
- IFNG (396991): interferon gamma precursor [K04687]
- IL12A (397053): interleukin-12 subunit alpha [K05406]
- CD80 (397161): T-lymphocyte activation antigen CD80 precursor [K05412]
- CD86 (397441): T-lymphocyte activation antigen CD86 precursor [K05413]
- IL12B (397076): interleukin-12 subunit beta precursor [K05425]
- IL5 (397409): interleukin-5 precursor [K05428]
- IL2 (396868): interleukin-2 precursor [K05429]
- IL4 (397225): interleukin-4 precursor [K05430]
- IL10 (397106): interleukin-10 precursor [K05443]
- CD28 (100515419): T-cell-specific surface glycoprotein CD28 precursor [K06470]
- SLA-3 (100037288): MHC class I antigen 3 precursor [K06751]
- SLA-1B (100037293): MHC class I antigen 1 isoform X2 [K06751]
- SLA-5B (100135029): MHC class I antigen 5 precursor [K06751]
- SLA-2 (100135031): MHC class I antigen 2 precursor [K06751]
- SLA-8 (100135036): MHC class I antigen 8 precursor [K06751]
- SLA-6 (100135037): MHC class I antigen 6 precursor [K06751]
- SLA-1A (100513601): MHC class I antigen [K06751]
- SLA-7 (396650): MHC class I antigen 7 precursor [K06751]
- SLA-DQB1 (100037921): SLA class II histocompatibility antigen, DQ haplotype C beta chain precursor [K06752]
- SLA-DRA (100135040): MHC class II DR-alpha precursor [K06752]
- SLA-DOB1 (100135049): MHC class II, DO beta precursor [K06752]
- SLA-DMB (100135050): MHC class II, DM beta precursor [K06752]
- SLA-DRB1 (100153386): MHC class II histocompatibility antigen SLA-DRB1 precursor [K06752]
- SLA-DQA (100153387): SLA class II histocompatibility antigen, DQ haplotype D alpha chain precursor [K06752]
- SLA-DOA (100157996): SLA class II histocompatibility antigen, DO alpha chain precursor [K06752]
- SLA-DRB5 (106504372): DLA class II histocompatibility antigen, DR-1 beta chain-like precursor [K06752]
- SLA-DMA (445528): SLA-DM alpha chain precursor [K06752]
- 100038328: immunoglobulin heavy variable 3-23 [K06856]
- 396781: IgG heavy chain precursor [K06856]
- PRF1 (396595): perforin-1 [K07818]
- 100620407: T cell receptor alpha chain V region [K10784]
- 100626606: T cell receptor alpha chain V region [K10784]
- 110255290: T cell receptor alpha chain V region [K10784]
- 110261595: T cell receptor alpha chain V region [K10784]
- 100621559: T-cell receptor beta chain V region [K10785]
- 110257615: T-cell receptor beta chain V region [K10785]

[Compounds on the reference map, across all species]
Nitric oxide

Name of this pathway: Allograft rejection - Sus scrofa (pig)
KEGG pathway ssc05330
Class: Human Diseases > Immune diseases

Allograft rejection is the consequence of the recipient's alloimmune response to nonself antigens expressed by donor tissues. After transplantation of organ allografts, there are two pathways of antigen presentation. In the direct pathway, recipient T cells react to intact allogeneic MHC molecules expressed on the surface of donor cells. This pathway would activate host CD4 or CD8 T cells. In contrast, donor MHC molecules (and all other proteins) shed from the graft can be taken up by host APCs and presented to recipient T cells in the context of self-MHC molecules - the indirect pathway. Such presentation activates predominantly CD4 T cells. A direct cytotoxic T-cell attack on graft cells can be made only by T cells that recognize the graft MHC molecules directly. Nontheless, T cells with indirect allospecificity can contribute to graft rejection by activating macrophages, which cause tissue injury and fibrosis, and are also likely to be important in the development of an alloantibody response to graft.

[References]
- Arakelov A and Lakkis FG. The alloimmune response and effector mechanisms of allograft rejection. Semin Nephrol 20:95-102 (2000)
- Le Moine A et al. Multiple pathways to allograft rejection. Transplantation 73:1373-81 (2002)
- Trivedi HL. Immunobiology of rejection and adaptation. Transplant Proc 39:647-52 (2007)
- Pietra BA. Transplantation immunology 2003: simplified approach. Pediatr Clin North Am 50:1233-59 (2003)
- Oka T and Yoshimura N. Immunosuppression in organ transplantation. Jpn J Pharmacol 71:89-100 (1996) PMID:8835634
- Sayegh MH. Why do we reject a graft? Role of indirect allorecognition in graft rejection. Kidney Int 56:1967-79 (1999)
- Benichou G. Direct and indirect antigen recognition: the pathways to allograft immune rejection. Front Biosci 4:D476-80 (1999)
- Turvey SE and Wood KJ. Immunobiology of solid organ transplantation. Int Surg 84:279-90 (1999)
- Janeway CA et al. Immunobiology 6th edition Garland Science Publishing (2005)
- Game DS and Lechler RI. Pathways of allorecognition: implications for transplantation tolerance. Transpl Immunol 10:101-8 (2002)
- Lechler RI et al. The complementary roles of deletion and regulation in transplantation tolerance. Nat Rev Immunol 3:147-58 (2003)
